# RNA degradation - Escherichia fergusonii
KEGG pathway efe03018
Organism: Escherichia fergusonii (Prokaryotes > Bacteria > Enterobacteria > Escherichia)
Derived from the reference map by orthology, which does not show that the pathway is active here.
Class: Genetic Information Processing > Folding, sorting and degradation

Genes:
  nudH (EFER_2763): nucleotide hydrolase [K08311; EC 3.6.1.-]
  rne (EFER_1844): fused ribonucleaseE: endoribonuclease; RNA-binding protein; RNA degradosome binding protein [K08300; EC 3.1.26.12]
  rhlB (EFER_3724): ATP-dependent RNA helicase [K03732; EC 5.6.2.7]
  eno (EFER_0285): enolase [K01689; EC 4.2.1.11]
  pnp (EFER_3143): polynucleotide phosphorylase/polyadenylase [K00962; EC 2.7.7.8]
  rhlE (EFER_2311): RNA helicase [K11927; EC 5.6.2.7]
  rnr (EFER_4232): exoribonuclease R, RNase R [K12573; EC 3.1.13.1]
  deaD (EFER_3141): ATP-dependent RNA helicase [K05592; EC 5.6.2.7]
  recQ (EFER_3679): ATP-dependent DNA helicase [K03654; EC 5.6.2.4]
  rho (EFER_3721): transcription termination factor [K03628]
  pfkA (EFER_3857): 6-phosphofructokinase I [K00850; EC 2.7.1.11]
  dnaK (EFER_0010): chaperone Hsp70, co-chaperone with DnaJ [K04043]
  groL (EFER_4195): Cpn60 chaperonin GroEL, large subunit of GroESL [K04077; EC 5.6.1.7]
  hfq (EFER_4225): HF-I, host factor for RNA phage Q beta replication [K03666]
  ppk (EFER_0675): polyphosphate kinase, component of RNA degradosome [K00937; EC 2.7.4.1]
  pcnB (EFER_0166): poly(A) polymerase I [K00970; EC 2.7.7.19]
